Pathway: Base excision repair - Mycolicibacterium goodii
KEGG pathway mgo03410
Organism: Mycolicibacterium goodii (Prokaryotes > Bacteria > Actinomycetota > Mycolicibacterium)
The steps and any description are KEGG's general ones. This genome's genes are matched to them by orthology.
Class: Genetic Information Processing > Replication and repair

[Genes]
  AFA91_03165: endonuclease III [K10773; EC 3.2.2.-, 4.2.99.18]
  AFA91_27495: uracil-DNA glycosylase [K03648; EC 3.2.2.27]
  AFA91_10360: adenine glycosylase [K03575; EC 3.2.2.31]
  AFA91_21170: 3-methyladenine DNA glycosylase [K03652; EC 3.2.2.21]
  AFA91_12945: DNA lyase [K10563; EC 3.2.2.23, 4.2.99.18]
  AFA91_27395: 5-hydroxymethyluracil DNA glycosylase [K10563; EC 3.2.2.23, 4.2.99.18]
  AFA91_17120: DNA glycosylase [K05522; EC 3.2.2.-, 4.2.99.18]
  AFA91_30235: DNA glycosylase [K05522; EC 3.2.2.-, 4.2.99.18]
  AFA91_15875: DNA-3-methyladenine glycosylase [K13529; EC 3.2.2.21]
  AFA91_15080: 3-methyladenine DNA glycosylase [K01246; EC 3.2.2.20]
  AFA91_08115: uracil-DNA glycosylase [K21929; EC 3.2.2.27]
  AFA91_15355: hypothetical protein [K21929; EC 3.2.2.27]
  AFA91_01210: exodeoxyribonuclease III [K01142; EC 3.1.11.2]
  AFA91_30670: exodeoxyribonuclease III [K01142; EC 3.1.11.2]
  AFA91_31980: endonuclease IV [K01151; EC 3.1.21.2]
  AFA91_20860: DNA polymerase I [K02335; EC 2.7.7.7]
  AFA91_27745: NAD-dependent DNA ligase LigA [K01972; EC 6.5.1.2]
